Organism: Lactuca sativa
Source: MapMan bin assignment (PLAZA 5.0)

Genes assigned to this bin (3):
- Lsat_1_v5_gn_4_92841
- Lsat_1_v5_gn_7_85621
- Lsat_1_v5_gn_9_112421

MapMan bin: Protein biosynthesis > ribosome biogenesis > small ribosomal subunit (SSU) > SSU proteome > component RPS29
Identifier: 17.1.3.1.31
Parent bin: Protein biosynthesis > ribosome biogenesis > small ribosomal subunit (SSU) > SSU proteome
